Organism: Lolium perenne
Source: MapMan bin assignment (PLAZA 5.0)

CTDK-I protein kinase complex (4):
V3.Lp_chr1_0G13286, V3.Lp_chr3_0G24908, V3.Lp_chr4_0G12308, V3.Lp_chr7_0.1G4374

Group-I phosphatase (8):
V3.Lp_chr2_0G18248, V3.Lp_chr2_0G15430, V3.Lp_chr5_0G18720, V3.Lp_scaffold_2389G2, V3.Lp_chr3_0G20944, V3.Lp_chr5_0G18764, V3.Lp_chr6_0G12338, V3.Lp_chr3_0G25332

Phosphatase (2):
V3.Lp_chr1_0G13244, V3.Lp_chr2_0G15260

Group-III phosphatase (4):
V3.Lp_chr3_0G13514, V3.Lp_chr1_0G18398, V3.Lp_chr3_0G14318, V3.Lp_chr7_0.1G11598

MapMan bin: RNA biosynthesis > RNA polymerase II-dependent transcription > RNA polymerase-II phosphorylation/dephosphorylation
Identifier: 15.3.2
Parent bin: RNA biosynthesis > RNA polymerase II-dependent transcription
Child terms with annotated genes: RNA biosynthesis > RNA polymerase II-dependent transcription > RNA polymerase-II phosphorylation/dephosphorylation > CTDK-I protein kinase complex (4); RNA biosynthesis > RNA polymerase II-dependent transcription > RNA polymerase-II phosphorylation/dephosphorylation > group-I phosphatase (8); RNA biosynthesis > RNA polymerase II-dependent transcription > RNA polymerase-II phosphorylation/dephosphorylation > group-II phosphatase (2); RNA biosynthesis > RNA polymerase II-dependent transcription > RNA polymerase-II phosphorylation/dephosphorylation > group-III phosphatase (4)
